Nucleotide salvage pathway in Bifidobacterium coryneforme Bma6
Subsystem of AGORA2 Bifidobacterium coryneforme Bma6, a genome-scale metabolic model of Bifidobacterium coryneforme Bma6, version 2.01. It holds 4 reactions and 3 genes.

1. Adenine Phosphoribosyltransferase, EC 2.4.2.7, 2.4.2.8
   Adenine + 5-Phospho-alpha-D-ribose 1-diphosphate → AMP + Diphosphate  (cytosol)
   Genes: Bifidobacterium_coryneforme_Bma6__.RAST.CDS.668

2. Guanine Phosphoribosyltransferase, EC 2.4.2.22, 2.4.2.7, 2.4.2.8
   Guanine + 5-Phospho-alpha-D-ribose 1-diphosphate → GMP + Diphosphate  (cytosol)
   Genes: Bifidobacterium_coryneforme_Bma6__.RAST.CDS.1071

3. Hypoxanthine Phosphoribosyltransferase (Hypoxanthine), EC 2.4.2.8
   Hypoxanthine + 5-Phospho-alpha-D-ribose 1-diphosphate → IMP + Diphosphate  (cytosol)
   Genes: Bifidobacterium_coryneforme_Bma6__.RAST.CDS.1071

4. uracil phosphoribosyltransferase, EC 2.4.2.9
   5-Phospho-alpha-D-ribose 1-diphosphate + uracil → Diphosphate + UMP  (cytosol)
   Genes: unknown gene and Bifidobacterium_coryneforme_Bma6__.RAST.CDS.1338